Organism: Bisgaardia hudsonensis M327992, genome GCF_013377195.1 (Gammaproteobacteria); 5 of 7 orthologous groups of one pathway present.

- PncA, Ureidoacrylate amidohydrolase (COG1335; EC 3.5.1.110): A6A11_RS03480 (WP_132022016.1, 188 aa), A6A11_RS06485 (WP_132022368.1, 278 aa)
  (1) (Z)-3-ureidoacrylate + H2O + H(+) = (Z)-3-aminoacrylate + NH4(+) + CO2. (2) (Z)-2-methylureidoacrylate + H2O + H(+) = (Z)-2-methylaminoacrylate + NH4(+) + CO2
- RidA, Enamine deaminase RidA (COG0251; EC 3.5.99.10): A6A11_RS01065 (WP_132023980.1, 128 aa)
  (1) 2-iminobutanoate + H2O = 2-oxobutanoate + NH4(+). (2) 2-iminopropanoate + H2O = pyruvate + NH4(+)
- NfnB, Malonic semialdehyde reductase (COG0778; EC 1.1.1.298): A6A11_RS05525 (WP_132022801.1, 220 aa), A6A11_RS05635 (WP_132022767.1, 185 aa), A6A11_RS06800 (WP_132023228.1, 208 aa)
  3-hydroxypropanoate + NADP(+) = 3-oxopropanoate + NADPH + H(+)
- YdfG, 3-hydroxy acid dehydrogenase (COG4221; 1.1.1.298;EC 1.1.1.381): A6A11_RS02780 (WP_132021774.1, 252 aa)
  3-hydroxypropanoate + NADP(+) = 3-oxopropanoate + NADPH + H(+); L-allo-threonine + NADP(+) = aminoacetone + CO2 + NADPH
- UraA, Xanthine/uracil permease (COG2233): A6A11_RS02305 (WP_132021597.1, 416 aa), A6A11_RS02680 (WP_132021734.1, 435 aa)
Not found in this genome: SsuD (COG2141), RutF (COG1853)

Pathway or system: Pyrimidine degradation.
